A KEGG organism pathway
Organism: Protaetiibacter larvae (Prokaryotes > Bacteria > Actinomycetota > Protaetiibacter)
Derived from the reference map by orthology, which does not show that the pathway is active here.

[Reaction sequence 1]
1) 5-Phospho-alpha-D-ribose 1-diphosphate <=> 1-(5-Phospho-D-ribosyl)-ATP. 1-(5-Phospho-D-ribosyl)-ATP + Diphosphate <=> ATP + 5-Phospho-alpha-D-ribose 1-diphosphate (R01071, EC 2.4.2.17). Catalysed by ATP phosphoribosyltransferase: FLP23_08870.
2) 1-(5-Phospho-D-ribosyl)-ATP => Phosphoribosyl-AMP. 1-(5-Phospho-D-ribosyl)-ATP + H2O <=> Phosphoribosyl-AMP + Diphosphate (R04035, EC 3.6.1.31). Catalysed by phosphoribosyl-ATP pyrophosphohydrolase: FLP23_08875.
3) Phosphoribosyl-AMP => 5-(5-Phospho-D-ribosylaminoformimino)-1-(5-phosphoribosyl)-imidazole-4-carboxamide. Phosphoribosyl-AMP + H2O <=> 5-(5-Phospho-D-ribosylaminoformimino)-1-(5-phosphoribosyl)-imidazole-4-carboxamide (R04037, EC 3.5.4.19). Catalysed by phosphoribosyl-AMP cyclohydrolase: hisI (FLP23_08860).
4) 5-(5-Phospho-D-ribosylaminoformimino)-1-(5-phosphoribosyl)-imidazole-4-carboxamide <=> N-(5'-Phospho-D-1'-ribulosylformimino)-5-amino-1-(5''-phospho-D-ribosyl)-4-imidazolecarboxamide (R04640, EC 5.3.1.16). Catalysed by phosphoribosyl isomerase A: priA (FLP23_07595).
5) N-(5'-Phospho-D-1'-ribulosylformimino)-5-amino-1-(5''-phospho-D-ribosyl)-4-imidazolecarboxamide => D-erythro-1-(Imidazol-4-yl)glycerol 3-phosphate. N-(5'-Phospho-D-1'-ribulosylformimino)-5-amino-1-(5''-phospho-D-ribosyl)-4-imidazolecarboxamide + L-Glutamine <=> D-erythro-1-(Imidazol-4-yl)glycerol 3-phosphate + 1-(5'-Phosphoribosyl)-5-amino-4-imidazolecarboxamide + L-Glutamate (R04558, EC 4.3.2.10). Catalysed by imidazole glycerol-phosphate synthase subunit HisF: hisF (FLP23_08865); imidazole glycerol-phosphate synthase subunit HisH: hisH (FLP23_07590).
6) D-erythro-1-(Imidazol-4-yl)glycerol 3-phosphate => 3-(Imidazol-4-yl)-2-oxopropyl phosphate. D-erythro-1-(Imidazol-4-yl)glycerol 3-phosphate <=> 3-(Imidazol-4-yl)-2-oxopropyl phosphate + H2O (R03457, EC 4.2.1.19). Catalysed by imidazoleglycerol-phosphate dehydratase: hisB (FLP23_07585).
7) 3-(Imidazol-4-yl)-2-oxopropyl phosphate <=> L-Histidinol phosphate. L-Histidinol phosphate + 2-Oxoglutarate <=> 3-(Imidazol-4-yl)-2-oxopropyl phosphate + L-Glutamate (R03243, EC 2.6.1.9). Catalysed by histidinol-phosphate aminotransferase: FLP23_02705, FLP23_07580.
8) L-Histidinol phosphate => L-Histidinol. L-Histidinol phosphate + H2O <=> L-Histidinol + Orthophosphate (R03013, EC 3.1.3.15). Catalysed by histidinol-phosphatase: FLP23_10740.
9) L-Histidinol => L-Histidinal. L-Histidinol + NAD+ <=> L-Histidinal + NADH + H+ (R03012, EC 1.1.1.23). Catalysed by histidinol dehydrogenase: hisD (FLP23_08185).
10) L-Histidinal => L-Histidine. L-Histidinal + H2O + NAD+ <=> L-Histidine + NADH + H+ (R01163, EC 1.1.1.23). Catalysed by histidinol dehydrogenase: hisD.

[Further reactions]
  Imidazole-4-acetaldehyde => Imidazole-4-acetate. Imidazole-4-acetaldehyde + NAD+ + H2O <=> Imidazole-4-acetate + NADH + H+ (R04065, EC 1.2.1.3). Catalysed by aldehyde dehydrogenase (NAD+): FLP23_10005.

Name of this pathway: Histidine metabolism - Protaetiibacter larvae
KEGG pathway lyk00340
Class: Metabolism > Amino acid metabolism

[Modules complete in this genome]
  Histidine biosynthesis, PRPP => histidine (M00026)
